EMBL GEMs Anaerovibrio lipolyticus DSM 3074: Glycolysis / Gluconeogenesis
Organism: Anaerovibrio lipolyticus DSM 3074
21 reactions and 23 genes.
The model file names no subsystems; reactions are grouped by the subsystem or pathway that their identifiers have in BiGG, VMH, KEGG or MetaCyc, so a group may be only a fragment of its pathway.

1. Alcohol dehydrogenase (ethanol, NADP), EC 1.1.1.1, 1.1.1.184, 1.1.1.2
   Ethanol + NADP+ <=> Acetaldehyde + H+ + NADPH  (cytosol)
   Genes: WP_080325583.1

2. Glucose-1-phosphatase, EC 3.1.3.10
   D-Glucose 1-phosphate + H2O => D-Glucose + Phosphate  (periplasm)
   Genes: WP_052212546.1

3. L-lactate dehydrogenase, EC 1.1.1.27
   L-Lactate + NAD+ <=> H+ + NADH + Pyruvate  (cytosol)
   Genes: WP_080325754.1

4. Phosphoglycerate mutase, EC 5.4.2.12
   D-Glycerate 2-phosphate <=> 3-Phospho-D-glycerate  (cytosol)
   Genes: WP_027396806.1 or WP_039206109.1 or WP_052212622.1

5. Phosphoglycerate kinase, EC 2.7.2.3
   3-Phospho-D-glycerate + ATP <=> 3-Phospho-D-glyceroyl phosphate + ADP  (cytosol)
   Genes: WP_039206112.1

6. Glyceraldehyde-3-phosphate dehydrogenase, EC 1.2.1.59
   Glyceraldehyde 3-phosphate + NAD+ + Phosphate <=> 3-Phospho-D-glyceroyl phosphate + H+ + NADH  (cytosol)
   Genes: WP_080326099.1

7. Pyruvate kinase, EC 2.7.1.40
   ADP + H+ + Phosphoenolpyruvate => ATP + Pyruvate  (cytosol)
   Genes: WP_080325143.1

8. Fructose 6-phosphate aldolase, EC 4.1.2
   D-Fructose 6-phosphate <=> Dihydroxyacetone + Glyceraldehyde 3-phosphate  (cytosol)

9. Fructose-bisphosphate aldolase, EC 4.1.2.13
   D-Fructose 1,6-bisphosphate <=> Dihydroxyacetone phosphate + Glyceraldehyde 3-phosphate  (cytosol)
   Genes: WP_039210506.1

10. Triose-phosphate isomerase, EC 5.3.1.1
   Dihydroxyacetone phosphate <=> Glyceraldehyde 3-phosphate  (cytosol)
   Genes: WP_027397718.1 or WP_039206112.1

11. Fructose-bisphosphatase, EC 3.1.3.11
   D-Fructose 1,6-bisphosphate + H2O => D-Fructose 6-phosphate + Phosphate  (cytosol)
   Genes: WP_039205632.1

12. Phosphofructokinase, EC 2.7.1.11
   ATP + D-Fructose 6-phosphate => ADP + D-Fructose 1,6-bisphosphate + H+  (cytosol)
   Genes: WP_039208983.1 or WP_039210930.1

13. Glucose-6-phosphate isomerase, EC 5.3.1.9
   D-Glucose 6-phosphate <=> D-Fructose 6-phosphate  (cytosol)
   Genes: WP_039206910.1

14. Glucose-1-phosphatase, EC 3.1.3.10
   D-Glucose 1-phosphate + H2O => D-Glucose + Phosphate  (cytosol)
   Genes: WP_052212546.1

15. Hexokinase (D-glucose:ATP), EC 2.7.1.2
   ATP + D-Glucose => ADP + D-Glucose 6-phosphate + H+  (cytosol)
   Genes: WP_039207761.1

16. Glucose-6-phosphate phosphatase, EC 3.1.3.9
   D-Glucose 6-phosphate + H2O => D-Glucose + Phosphate  (cytosol)
   Genes: WP_039207204.1

17. 1,4-alpha-glucan branching enzyme (glycogen -> bglycogen), EC 2.4.1.18
   Glycogen => Branching glycogen  (cytosol)
   Genes: WP_039207151.1

18. Glycogen phosphorylase, EC 2.4.1.1
   Branching glycogen + Phosphate => D-Glucose 1-phosphate  (cytosol)
   Genes: WP_080326093.1

19. Glucose-1-phosphate adenylyltransferase, EC 2.7.7.27
   ATP + D-Glucose 1-phosphate + H+ => ADPglucose + Diphosphate  (cytosol)
   Genes: WP_080326094.1 or WP_080326103.1

20. Glycogen synthase (ADPGlc), EC 2.4.1.21
   ADPglucose => ADP + Glycogen + H+  (cytosol)
   Genes: WP_039207153.1 or WP_080326152.1

21. Glycogen phosphorylase
   Glycogen + Phosphate => D-Glucose 1-phosphate  (cytosol)
   Genes: WP_039207151.1 or WP_080326093.1

Genes: WP_080325583.1, WP_039210506.1, WP_039205632.1, WP_052212546.1, WP_039207204.1, WP_080326099.1, WP_039207151.1, WP_080326093.1, WP_039207153.1, WP_080326152.1, WP_080326094.1, WP_080326103.1, WP_039207761.1, WP_080325754.1, WP_039208983.1, WP_039210930.1, WP_039206910.1, WP_039206112.1, WP_027396806.1, WP_039206109.1, WP_052212622.1, WP_080325143.1, WP_027397718.1